Pathway: Streptomycin biosynthesis - Ruminococcus lactaris
KEGG pathway rlr00521
Organism: Ruminococcus lactaris (Prokaryotes > Bacteria > Clostridia > Mediterraneibacter)
The steps and any description are KEGG's general ones. This genome's genes are matched to them by orthology.
Class: Metabolism > Biosynthesis of other secondary metabolites

Reactions:
  dTDP-glucose => dTDP-4-oxo-6-deoxy-D-glucose. dTDP-glucose <=> dTDP-4-oxo-6-deoxy-D-glucose + H2O (R06513, EC 4.2.1.46). Catalysed by dTDP-glucose 4,6-dehydratase: rfbB (NQ541_02720).
  D-Glucose 1-phosphate <=> D-Glucose 6-phosphate (R08639, EC 5.4.2.2). Catalysed by phosphoglucomutase: NQ541_11040.
  D-Glucose => D-Glucose 6-phosphate. ATP + D-Glucose <=> ADP + D-Glucose 6-phosphate (R00299, EC 2.7.1.2). Catalysed by glucokinase: NQ541_08205.
